Gorai.007G112500 targets
Gossypium raimondii, PlantRegMap

Method: promoter scan with the factor's binding motif, no further support

Genes with the motif in their promoter (547):
Gorai.001G000200, Gorai.001G003900, Gorai.001G009000, Gorai.001G010000, Gorai.001G025100, Gorai.001G025300, Gorai.001G028100, Gorai.001G053200, Gorai.001G073900, Gorai.001G081800, Gorai.001G085100, Gorai.001G089700, Gorai.001G089800, Gorai.001G093900, Gorai.001G112900, Gorai.001G114300, Gorai.001G116700, Gorai.001G119300, Gorai.001G120400, Gorai.001G126200, Gorai.001G131700, Gorai.001G147300, Gorai.001G150700, Gorai.001G152600, Gorai.001G156400,
Gorai.001G156900, Gorai.001G165700, Gorai.001G177400, Gorai.001G190100, Gorai.001G199400, Gorai.001G203800, Gorai.001G208300, Gorai.001G211300, Gorai.001G212100, Gorai.001G224900, Gorai.001G225000, Gorai.001G229700, Gorai.001G235800, Gorai.001G238100, Gorai.001G250000, Gorai.001G251500, Gorai.001G254000, Gorai.001G258100, Gorai.001G260200, Gorai.001G260600, Gorai.001G268900, Gorai.001G269500, Gorai.001G273300, Gorai.002G008400, Gorai.002G012800,
Gorai.002G018400, Gorai.002G031200, Gorai.002G075800, Gorai.002G077800, Gorai.002G077900, Gorai.002G080700, Gorai.002G081600, Gorai.002G082100, Gorai.002G083100, Gorai.002G091000, Gorai.002G095100, Gorai.002G099400, Gorai.002G103700, Gorai.002G106800, Gorai.002G112100, Gorai.002G121800, Gorai.002G124400, Gorai.002G125600, Gorai.002G125700, Gorai.002G140300, Gorai.002G150200, Gorai.002G153800, Gorai.002G162300, Gorai.002G173200, Gorai.002G175400,
Gorai.002G198800, Gorai.002G213600, Gorai.002G218400, Gorai.002G226000, Gorai.002G226500, Gorai.002G229700, Gorai.002G235500, Gorai.002G237900, Gorai.002G246900, Gorai.002G255500, Gorai.002G265000, Gorai.003G001800, Gorai.003G004500, Gorai.003G012300, Gorai.003G016500, Gorai.003G021100, Gorai.003G021300, Gorai.003G034400, Gorai.003G073300, Gorai.003G078900, Gorai.003G088100, Gorai.003G094600, Gorai.003G106400, Gorai.003G134300, Gorai.003G137100,
Gorai.003G137600, Gorai.003G141700, Gorai.003G182200, Gorai.004G009600, Gorai.004G009700, Gorai.004G011200, Gorai.004G023600, Gorai.004G026000, Gorai.004G029000, Gorai.004G032400, Gorai.004G034400, Gorai.004G035500, Gorai.004G035800, Gorai.004G049100, Gorai.004G049200, Gorai.004G053800, Gorai.004G058800, Gorai.004G065000, Gorai.004G068800, Gorai.004G069200, Gorai.004G071200, Gorai.004G071900, Gorai.004G075700, Gorai.004G077300, Gorai.004G084400,
Gorai.004G088200, Gorai.004G090100, Gorai.004G091300, Gorai.004G092400, Gorai.004G112400, Gorai.004G116500, Gorai.004G121900, Gorai.004G148500, Gorai.004G155200, Gorai.004G156900, Gorai.004G158500, Gorai.004G177600, Gorai.004G191500, Gorai.004G195500, Gorai.004G196200, Gorai.004G206300, Gorai.004G206400, Gorai.004G219500, Gorai.004G232500, Gorai.004G261800, Gorai.004G267300, Gorai.004G268500, Gorai.004G279700, Gorai.004G288300, Gorai.004G288700,
Gorai.004G289000, Gorai.005G013000, Gorai.005G013700, Gorai.005G017200, Gorai.005G020700, Gorai.005G022200, Gorai.005G022600, Gorai.005G023800, Gorai.005G027400, Gorai.005G031700, Gorai.005G032000, Gorai.005G034000, Gorai.005G036500, Gorai.005G038000, Gorai.005G038100, Gorai.005G038600, Gorai.005G042300, Gorai.005G046000, Gorai.005G058500, Gorai.005G063800, Gorai.005G064100, Gorai.005G081300, Gorai.005G087000, Gorai.005G091100, Gorai.005G103700,
Gorai.005G107600, Gorai.005G118200, Gorai.005G119900, Gorai.005G120600, Gorai.005G126200, Gorai.005G129000, Gorai.005G130100, Gorai.005G134500, Gorai.005G141200, Gorai.005G143800, Gorai.005G153400, Gorai.005G163500, Gorai.005G182000, Gorai.005G191400, Gorai.005G191700, Gorai.005G193700, Gorai.005G208300, Gorai.005G208500, Gorai.005G212400, Gorai.005G223900, Gorai.005G231000, Gorai.005G242300, Gorai.005G249400, Gorai.005G249700, Gorai.005G250400,
Gorai.005G250500, Gorai.005G262000, Gorai.005G263400, Gorai.006G006100, Gorai.006G006200, Gorai.006G007100, Gorai.006G025700, Gorai.006G054300, Gorai.006G064700, Gorai.006G103700, Gorai.006G105900, Gorai.006G115100, Gorai.006G121100, Gorai.006G128600, Gorai.006G139700, Gorai.006G146300, Gorai.006G171100, Gorai.006G171500, Gorai.006G172200, Gorai.006G173400, Gorai.006G183200, Gorai.006G228100, Gorai.006G273600, Gorai.006G273700, Gorai.007G001300,
Gorai.007G005000, Gorai.007G012300, Gorai.007G013900, Gorai.007G015500, Gorai.007G015800, Gorai.007G016200, Gorai.007G025700, Gorai.007G028000, Gorai.007G030700, Gorai.007G031100, Gorai.007G040100, Gorai.007G049200, Gorai.007G055600, Gorai.007G068900, Gorai.007G074500, Gorai.007G085900, Gorai.007G088000, Gorai.007G089200, Gorai.007G092900, Gorai.007G094300, Gorai.007G096400, Gorai.007G103200, Gorai.007G110800, Gorai.007G114500, Gorai.007G116600,
Gorai.007G117700, Gorai.007G127100, Gorai.007G129500, Gorai.007G132800, Gorai.007G135000, Gorai.007G135900, Gorai.007G144300, Gorai.007G145600, Gorai.007G161900, Gorai.007G176500, Gorai.007G184100, Gorai.007G201000, Gorai.007G205700, Gorai.007G216300, Gorai.007G216600, Gorai.007G227500, Gorai.007G233500, Gorai.007G236600, Gorai.007G254600, Gorai.007G255700, Gorai.007G259900, Gorai.007G279400, Gorai.007G287900, Gorai.007G296000, Gorai.007G304900,
Gorai.007G310600, Gorai.007G310700, Gorai.007G310800, Gorai.007G311100, Gorai.007G311500, Gorai.007G312000, Gorai.007G313800, Gorai.007G315600, Gorai.007G316400, Gorai.007G331800, Gorai.007G336600, Gorai.007G343900, Gorai.007G355400, Gorai.007G363900, Gorai.007G370100, Gorai.007G372500, Gorai.008G010100, Gorai.008G032200, Gorai.008G035200, Gorai.008G043700, Gorai.008G053900, Gorai.008G063800, Gorai.008G068900, Gorai.008G072500, Gorai.008G072600,
Gorai.008G073200, Gorai.008G079700, Gorai.008G084500, Gorai.008G085600, Gorai.008G088100, Gorai.008G103800, Gorai.008G104500, Gorai.008G117300, Gorai.008G117500, Gorai.008G123000, Gorai.008G127100, Gorai.008G128500, Gorai.008G132400, Gorai.008G134900, Gorai.008G145400, Gorai.008G155200, Gorai.008G157100, Gorai.008G187700, Gorai.008G216100, Gorai.008G216800, Gorai.008G231100, Gorai.008G240900, Gorai.008G245100, Gorai.008G248800, Gorai.008G255700,
Gorai.008G259200, Gorai.008G260700, Gorai.008G263100, Gorai.008G267200, Gorai.008G283700, Gorai.008G288800, Gorai.008G290800, Gorai.008G296600, Gorai.009G001200, Gorai.009G006600, Gorai.009G009200, Gorai.009G010900, Gorai.009G019800, Gorai.009G020000, Gorai.009G028200, Gorai.009G028500, Gorai.009G028900, Gorai.009G030000, Gorai.009G035000, Gorai.009G040000, Gorai.009G055100, Gorai.009G058800, Gorai.009G066700, Gorai.009G092100, Gorai.009G094800,
Gorai.009G095400, Gorai.009G111700, Gorai.009G112600, Gorai.009G122000, Gorai.009G125000, Gorai.009G127400, Gorai.009G148200, Gorai.009G153500, Gorai.009G153600, Gorai.009G161400, Gorai.009G185000, Gorai.009G187900, Gorai.009G189200, Gorai.009G206300, Gorai.009G206600, Gorai.009G208400, Gorai.009G209000, Gorai.009G212500, Gorai.009G231000, Gorai.009G234800, Gorai.009G242200, Gorai.009G250300, Gorai.009G251200, Gorai.009G251300, Gorai.009G258200,
Gorai.009G262900, Gorai.009G266800, Gorai.009G286800, Gorai.009G307300, Gorai.009G327600, Gorai.009G332400, Gorai.009G339100, Gorai.009G342900, Gorai.009G351500, Gorai.009G356400, Gorai.009G367600, Gorai.009G380800, Gorai.009G380900, Gorai.009G384100, Gorai.009G384200, Gorai.009G396800, Gorai.009G404800, Gorai.009G412000, Gorai.009G413300, Gorai.009G416800, Gorai.009G423100, Gorai.009G426800, Gorai.009G432300, Gorai.009G432900, Gorai.009G435500,
Gorai.009G436400, Gorai.009G440400, Gorai.009G453400, Gorai.010G023900, Gorai.010G028400, Gorai.010G036000, Gorai.010G038300, Gorai.010G045300, Gorai.010G045500, Gorai.010G078900, Gorai.010G087700, Gorai.010G112600, Gorai.010G113900, Gorai.010G133800, Gorai.010G134400, Gorai.010G140800, Gorai.010G144600, Gorai.010G150000, Gorai.010G150600, Gorai.010G155000, Gorai.010G161500, Gorai.010G165000, Gorai.010G173400, Gorai.010G176400, Gorai.010G193100,
Gorai.010G206200, Gorai.010G216000, Gorai.010G217500, Gorai.010G221200, Gorai.010G224600, Gorai.010G231100, Gorai.010G234700, Gorai.010G235000, Gorai.010G243600, Gorai.010G248900, Gorai.010G254000, Gorai.011G008900, Gorai.011G013200, Gorai.011G013300, Gorai.011G022800, Gorai.011G027200, Gorai.011G031900, Gorai.011G032000, Gorai.011G035600, Gorai.011G041000, Gorai.011G042000, Gorai.011G043200, Gorai.011G047800, Gorai.011G066700, Gorai.011G072700,
Gorai.011G083900, Gorai.011G087800, Gorai.011G094800, Gorai.011G097300, Gorai.011G112200, Gorai.011G114100, Gorai.011G128500, Gorai.011G136900, Gorai.011G159900, Gorai.011G166700, Gorai.011G182000, Gorai.011G202200, Gorai.011G204800, Gorai.011G209600, Gorai.011G224100, Gorai.011G227600, Gorai.011G243100, Gorai.011G244300, Gorai.011G244500, Gorai.011G247800, Gorai.011G255300, Gorai.011G274200, Gorai.011G276700, Gorai.011G277100, Gorai.011G289700,
Gorai.011G295200, Gorai.012G014700, Gorai.012G015600, Gorai.012G016800, Gorai.012G018400, Gorai.012G020500, Gorai.012G021700, Gorai.012G025200, Gorai.012G038500, Gorai.012G038700, Gorai.012G049800, Gorai.012G055800, Gorai.012G058100, Gorai.012G060400, Gorai.012G084200, Gorai.012G085700, Gorai.012G085800, Gorai.012G087100, Gorai.012G093600, Gorai.012G105100, Gorai.012G106000, Gorai.012G107500, Gorai.012G114100, Gorai.012G115600, Gorai.012G123300,
Gorai.012G123900, Gorai.012G128000, Gorai.012G128600, Gorai.012G138200, Gorai.012G150500, Gorai.012G168600, Gorai.012G169400, Gorai.012G171000, Gorai.013G008900, Gorai.013G024300, Gorai.013G039100, Gorai.013G039900, Gorai.013G046800, Gorai.013G047900, Gorai.013G050600, Gorai.013G051900, Gorai.013G053900, Gorai.013G057800, Gorai.013G069500, Gorai.013G079900, Gorai.013G080800, Gorai.013G082800, Gorai.013G100700, Gorai.013G100800, Gorai.013G106800,
Gorai.013G140600, Gorai.013G145900, Gorai.013G146300, Gorai.013G146900, Gorai.013G161700, Gorai.013G163200, Gorai.013G172000, Gorai.013G193800, Gorai.013G204000, Gorai.013G210600, Gorai.013G212000, Gorai.013G213600, Gorai.013G217100, Gorai.013G242400, Gorai.013G243100, Gorai.013G248100, Gorai.013G259800, Gorai.N001700, Gorai.N002200, Gorai.N007300, Gorai.N014700, Gorai.N024000
